Pathway: Lysine biosynthesis - Allobaculum mucilyticum
KEGG pathway amuo00300
Organism: Allobaculum mucilyticum (Prokaryotes > Bacteria > other Bacillota > Allobaculum)
Genes are placed on KEGG's reference pathway by orthology. The organism may not use every step.
Class: Metabolism > Amino acid metabolism

Lysine biosynthesis, succinyl-DAP pathway, aspartate => lysine (module M00016, complete in this genome):
(1) L-Aspartate => 4-Phospho-L-aspartate. ATP + L-Aspartate <=> ADP + 4-Phospho-L-aspartate (R00480, EC 2.7.2.4). Catalysed by aspartate kinase: KWG62_02360.
(2) 4-Phospho-L-aspartate => L-Aspartate 4-semialdehyde. L-Aspartate 4-semialdehyde + Orthophosphate + NADP+ <=> 4-Phospho-L-aspartate + NADPH + H+ (R02291, EC 1.2.1.11). Catalysed by aspartate-semialdehyde dehydrogenase: KWG62_02365.
(3) L-Aspartate 4-semialdehyde => (2S,4S)-4-Hydroxy-2,3,4,5-tetrahydrodipicolinate. L-Aspartate 4-semialdehyde + Pyruvate <=> (2S,4S)-4-Hydroxy-2,3,4,5-tetrahydrodipicolinate + H2O (R10147, EC 4.3.3.7). Catalysed by 4-hydroxy-tetrahydrodipicolinate synthase: dapA (KWG62_04210).
(4) (2S,4S)-4-Hydroxy-2,3,4,5-tetrahydrodipicolinate => 2,3,4,5-Tetrahydrodipicolinate. 2,3,4,5-Tetrahydrodipicolinate + NAD+ + H2O <=> (2S,4S)-4-Hydroxy-2,3,4,5-tetrahydrodipicolinate + NADH + H+ (R04198, EC 1.17.1.8). Catalysed by 4-hydroxy-tetrahydrodipicolinate reductase: dapB (KWG62_04205). Alternatively: 2,3,4,5-Tetrahydrodipicolinate + NADP+ + H2O <=> (2S,4S)-4-Hydroxy-2,3,4,5-tetrahydrodipicolinate + NADPH + H+ (R04199, EC 1.17.1.8). Catalysed by 4-hydroxy-tetrahydrodipicolinate reductase: dapB.
(5) 2,3,4,5-Tetrahydrodipicolinate => N-Succinyl-2-L-amino-6-oxoheptanedioate. Succinyl-CoA + 2,3,4,5-Tetrahydrodipicolinate + H2O <=> CoA + N-Succinyl-2-L-amino-6-oxoheptanedioate (R04365, EC 2.3.1.117). Catalysed by 2,3,4,5-tetrahydropyridine-2,6-dicarboxylate N-succinyltransferase: dapD (KWG62_04200).
(6) N-Succinyl-2-L-amino-6-oxoheptanedioate <=> N-Succinyl-LL-2,6-diaminoheptanedioate. N-Succinyl-LL-2,6-diaminoheptanedioate + 2-Oxoglutarate <=> N-Succinyl-2-L-amino-6-oxoheptanedioate + L-Glutamate (R04475, EC 2.6.1.17). Catalysed by acetylornithine/N-succinyldiaminopimelate aminotransferase: KWG62_04845.
(7) N-Succinyl-LL-2,6-diaminoheptanedioate => LL-2,6-Diaminoheptanedioate. N-Succinyl-LL-2,6-diaminoheptanedioate + H2O <=> Succinate + LL-2,6-Diaminoheptanedioate (R02734, EC 3.5.1.18). Catalysed by succinyl-diaminopimelate desuccinylase: pepV (KWG62_01015).
(8) LL-2,6-Diaminoheptanedioate <=> meso-2,6-Diaminoheptanedioate (R02735, EC 5.1.1.7). Catalysed by diaminopimelate epimerase: dapF (KWG62_04945).
(9) meso-2,6-Diaminoheptanedioate => L-Lysine. meso-2,6-Diaminoheptanedioate <=> L-Lysine + CO2 (R00451, EC 4.1.1.20). Catalysed by diaminopimelate decarboxylase: lysA (KWG62_04940).

Further reactions:
- L-2-Amino-6-oxoheptanedioate <=> meso-2,6-Diaminoheptanedioate. meso-2,6-Diaminoheptanedioate + NADP+ + H2O <=> L-2-Amino-6-oxoheptanedioate + Ammonia + NADPH + H+ (R02755, EC 1.4.1.16). Catalysed by diaminopimelate dehydrogenase: KWG62_00440.
- 2,3,4,5-Tetrahydrodipicolinate <=> LL-2,6-Diaminoheptanedioate. LL-2,6-Diaminoheptanedioate + 2-Oxoglutarate <=> 2,3,4,5-Tetrahydrodipicolinate + L-Glutamate + H2O (R07613, EC 2.6.1.83). Catalysed by LL-diaminopimelate aminotransferase: KWG62_07385, KWG62_10285.
- meso-2,6-Diaminoheptanedioate => UDP-N-acetylmuramoyl-L-alanyl-gamma-D-glutamyl-meso-2,6-diaminopimelate. ATP + UDP-N-acetylmuramoyl-L-alanyl-D-glutamate + meso-2,6-Diaminoheptanedioate <=> ADP + Orthophosphate + UDP-N-acetylmuramoyl-L-alanyl-gamma-D-glutamyl-meso-2,6-diaminopimelate (R02788, EC 6.3.2.13). Catalysed by UDP-N-acetylmuramoyl-L-alanyl-D-glutamate--2,6-diaminopimelate ligase: KWG62_00725.
- UDP-N-acetylmuramoyl-L-alanyl-gamma-D-glutamyl-meso-2,6-diaminopimelate => UDP-N-acetylmuramoyl-L-alanyl-D-glutamyl-6-carboxy-L-lysyl-D-alanyl-D-alanine. ATP + UDP-N-acetylmuramoyl-L-alanyl-gamma-D-glutamyl-meso-2,6-diaminopimelate + D-Alanyl-D-alanine <=> ADP + Orthophosphate + UDP-N-acetylmuramoyl-L-alanyl-D-glutamyl-6-carboxy-L-lysyl-D-alanyl-D-alanine (R04617, EC 6.3.2.10). Catalysed by UDP-N-acetylmuramoyl-tripeptide--D-alanyl-D-alanine ligase: murF (KWG62_07605).
- L-Homoserine <=> L-Aspartate 4-semialdehyde. L-Homoserine + NAD+ <=> L-Aspartate 4-semialdehyde + NADH + H+ (R01773, EC 1.1.1.3). Catalysed by homoserine dehydrogenase: KWG62_02355.
- L-Homoserine <=> L-Aspartate 4-semialdehyde. L-Homoserine + NADP+ <=> L-Aspartate 4-semialdehyde + NADPH + H+ (R01775, EC 1.1.1.3). Catalysed by homoserine dehydrogenase: KWG62_02355.

Compounds on the reference map, across all species:
Acetyl-CoA; 2-Oxoglutarate; L-Lysine; L-Aspartate; L-Homoserine; 2-Oxoadipate; L-Aspartate 4-semialdehyde; N6-(L-1,3-Dicarboxypropyl)-L-lysine; LL-2,6-Diaminoheptanedioate; meso-2,6-Diaminoheptanedioate; L-2-Aminoadipate; (R)-2-Hydroxybutane-1,2,4-tricarboxylate; 4-Phospho-L-aspartate; L-2-Amino-6-oxoheptanedioate; 2,3,4,5-Tetrahydrodipicolinate; (Z)-But-1-ene-1,2,4-tricarboxylate; L-2-Aminoadipate 6-semialdehyde; N6-Acetyl-LL-2,6-diaminoheptanedioate; N-Succinyl-LL-2,6-diaminoheptanedioate; N-Succinyl-2-L-amino-6-oxoheptanedioate; UDP-N-acetylmuramoyl-L-alanyl-gamma-D-glutamyl-meso-2,6-diaminopimelate; UDP-N-acetylmuramoyl-L-alanyl-D-glutamyl-6-carboxy-L-lysyl-D-alanyl-D-alanine; alpha-Aminoadipoyl-S-acyl enzyme; N-Acetyl-L-2-amino-6-oxopimelate; L-2-Aminoadipate adenylate; Homoisocitrate; L-Pyrrolysine; LysW-gamma-L-alpha-aminoadipate; LysW-gamma-L-alpha-aminoadipyl 6-phosphate; LysW-gamma-L-alpha-aminoadipate 6-semialdehyde; LysW-gamma-L-lysine; (2S,4S)-4-Hydroxy-2,3,4,5-tetrahydrodipicolinate; (2R,3R)-3-Methylornithine; (2R,3R)-3-Methylornithinyl-N6-lysine; (2R,3R)-3-Methylglutamyl-5-semialdehyde-N6-lysine

Modules complete in this genome:
- Lysine biosynthesis, DAP dehydrogenase pathway, aspartate => lysine (M00526)
- Lysine biosynthesis, DAP aminotransferase pathway, aspartate => lysine (M00527)
- Lysine biosynthesis, succinyl-DAP pathway, aspartate => lysine (M00016)

Related pathways:
- Glycolysis / Gluconeogenesis; Citrate cycle (TCA cycle); Alanine, aspartate and glutamate metabolism; Glycine, serine and threonine metabolism; Lysine degradation; Peptidoglycan biosynthesis; Pyruvate metabolism
